NADH repair

Organism: Setaria italica
Source: SetariaCyc table of 20230103 (computationally predicted pathway/genome database)

Reactions in order:
1. NADH + H2O => (R)-NADHX (RXN-12754; spontaneous)
2. (R)-NADHX => (S)-NADHX (EC 5.1.99.6; RXN-12752)
   enzyme: NADHX epimerase, encoded by Seita.9G248700
3. NADH + H2O => (S)-NADHX (RXN-12753; spontaneous)
4. ATP + (S)-NADHX => H+ + phosphate + NADH + ADP (EC 4.2.1.93; 4.2.1.93-RXN)
   enzyme: ATP-dependent NADH-hydrate dehydratase, encoded by Seita.8G104800
   follows step 2

Genes (2): Seita.9G248700, Seita.8G104800

Identifier: PWY-6938
Pathway class: Generation of Precursor Metabolites and Energy
Evidence in the reference record: computational

Summary (from the reference record of this pathway):
Studies in the 1950's have shown that glyceraldehyde 3-phosphate dehydrogenase slowly catalyzes the formation of a hydrated form of NADH, called NADHX, from NADH [PMID 13174589]. The equilibrium of this hydration reaction is in favor (100/1) of the hydrated form [PMID 3061454], making the reaction virtually irreversible. In addition, NADHX can be formed spontaneously from NADH under slightly acidic conditions.

NADHX and NADPHX are inhibitors of several dehydrogenases [PMID 9851831] and it is thus important to eliminate them. This is achieved by the enzyme ATP-dependent NAD(P)H-hydrate dehydratase which has been originally described from yeast [Meinhart56]. Upon identification of the yeast enzyme it was found that homologs are found in the overwhelming majority of eukaryotes and prokaryotes. The human and yeast enzymes also accept (S)-NADPHX, with higher maximal activity [PMID 21994945].

Since both (R)-NADHX and (S)-NADHX are formed, but ATP-dependent NAD(P)H-hydrate dehydratase can only accept the S-form, the R form needs to be epimerized to the S-form before it can converted back to NADH. This is achieved by the enzyme NADHX epimerase [PMID 21994945].

While the two enzymes are encoded by two different genes in yeast and humans, in Escherichia coli a single bifunctional protein (encoded by the YjeF gene) is responsible for catalyzing both reactions. However, that protein differs from the eukaryotic proteins by using ADP rather than ATP to drive the dehydration reaction [PMID 21994945].
